Riboflavin metabolism - Aeromonas oralensis
KEGG pathway aoj00740
Organism: Aeromonas oralensis (Prokaryotes > Bacteria > other Gammaproteobacteria > Aeromonas)
Derived from the reference map by orthology, which does not show that the pathway is active here.
Only part of this genome's gene assignments is listed here.
Class: Metabolism > Metabolism of cofactors and vitamins

## Reactions
GTP => 2,5-Diamino-6-(5-phospho-D-ribosylamino)pyrimidin-4(3H)-one. GTP + 4 H2O <=> Formate + 2,5-Diamino-6-(5-phospho-D-ribosylamino)pyrimidin-4(3H)-one + 2 Orthophosphate (R00425, EC 3.5.4.25). Catalysed by GTP cyclohydrolase II: ribA (ACPDZI_09060); 3,4-dihydroxy 2-butanone 4-phosphate synthase / GTP cyclohydrolase II: ribBA (ACPDZI_17100).
D-Ribulose 5-phosphate => L-3,4-Dihydroxybutan-2-one 4-phosphate. D-Ribulose 5-phosphate <=> L-3,4-Dihydroxybutan-2-one 4-phosphate + Formate (R07281, EC 4.1.99.12). Catalysed by 3,4-dihydroxy 2-butanone 4-phosphate synthase: ribB (ACPDZI_06295); 3,4-dihydroxy 2-butanone 4-phosphate synthase / GTP cyclohydrolase II: ribBA.
5-Amino-6-(1-D-ribitylamino)uracil + L-3,4-Dihydroxybutan-2-one 4-phosphate => 6,7-Dimethyl-8-(D-ribityl)lumazine. 5-Amino-6-(1-D-ribitylamino)uracil + L-3,4-Dihydroxybutan-2-one 4-phosphate <=> 6,7-Dimethyl-8-(D-ribityl)lumazine + 2 H2O + Orthophosphate (R04457, EC 2.5.1.78). Catalysed by 6,7-dimethyl-8-ribityllumazine synthase: ribH (ACPDZI_17085).
FMN => Riboflavin. FMN + H2O <=> Riboflavin + Orthophosphate (R00548, EC 3.1.3.2). Catalysed by acid phosphatase (class B): aphA (ACPDZI_01485).
Riboflavin => Reduced riboflavin. Reduced riboflavin + NADP+ <=> Riboflavin + NADPH + H+ (R05707, EC 1.5.1.41). Catalysed by NAD(P)H-flavin reductase: fre (ACPDZI_22960).
FMN => Reduced FMN. Reduced FMN + NAD+ <=> FMN + NADH + H+ (R05705, EC 1.5.1.41). Catalysed by NAD(P)H-flavin reductase: fre.
Riboflavin => Reduced riboflavin. Reduced riboflavin + NAD+ <=> Riboflavin + NADH + H+ (R09750, EC 1.5.1.41). Catalysed by NAD(P)H-flavin reductase: fre.
Dimethylallyl diphosphate => Dimethylallyl phosphate. Dimethylallyl diphosphate + H2O <=> Dimethylallyl phosphate + Orthophosphate (R12896, EC 3.6.1.-). Catalysed by ADP-ribose diphosphatase: nudF (ACPDZI_19430).
